Phosphatidylglycerol biosynthesis in Bison bison bison

Class: Phospholipid metabolism. Proteins placed by automatic annotation (unreviewed entries).

Sub-pathway: phosphatidylglycerol from CDP-diacylglycerol
Step 1 of 2: CDP-diacylglycerol--glycerol-3-phosphate 1-phosphatidyltransferase (EC 2.7.8.5). Genes: PGS1 (A0A6P3IRX1)
  a CDP-1,2-diacyl-sn-glycerol + sn-glycerol 3-phosphate = a 1,2-diacyl-sn-glycero-3-phospho-(1'-sn-glycero-3'-phosphate) + CMP + H(+) [RHEA:12593]
